Organism: Helianthus annuus
Source: MapMan bin assignment (PLAZA 5.0)

Genes assigned to this bin (2):
- HanXRQChr01g0029861
- HanXRQChr11g0353261

MapMan bin: Lipid metabolism > lipid degradation > fatty acid degradation > glyoxylate cycle > acetate-malate shunt > peroxisomal acetyl-CoA synthetase (ACN/BZU)
Identifier: 5.7.3.6.6.1
Parent bin: Lipid metabolism > lipid degradation > fatty acid degradation > glyoxylate cycle > acetate-malate shunt
